Organism: Eubacterium uniforme. Proteins placed by automatic annotation (unreviewed entries).

Member: glycine hydroxymethyltransferase (EC 2.1.2.1). Genes: glyA (SAMN02745111_00058, A0A1T4V4B5)
  (6R)-5,10-methylene-5,6,7,8-tetrahydrofolate + glycine + H2O = (6S)-5,6,7,8-tetrahydrofolate + L-serine [RHEA:15481]
Member: methylenetetrahydrofolate reductase (NADH) (EC 1.5.1.54); methylenetetrahydrofolate reductase [NAD(P)H] (EC 1.5.1.20). Genes: SAMN02745111_01879 (A0A1T4VXK5)
  (6S)-5-methyl-5,6,7,8-tetrahydrofolate + NAD(+) = (6R)-5,10-methylene-5,6,7,8-tetrahydrofolate + NADH + H(+) [RHEA:19821]
Member: formate--tetrahydrofolate ligase (EC 6.3.4.3). Genes: fhs (SAMN02745111_01416, A0A1T4VQD4)
  (6S)-5,6,7,8-tetrahydrofolate + formate + ATP = (6R)-10-formyltetrahydrofolate + ADP + phosphate [RHEA:20221]
Member: methylenetetrahydrofolate dehydrogenase (NADP(+)) (EC 1.5.1.5); methenyltetrahydrofolate cyclohydrolase (EC 3.5.4.9). Genes: folD (SAMN02745111_00379, A0A1T4V857)
  (6R)-5,10-methylene-5,6,7,8-tetrahydrofolate + NADP(+) = (6R)-5,10-methenyltetrahydrofolate + NADPH [RHEA:22812]
  (6R)-5,10-methenyltetrahydrofolate + H2O = (6R)-10-formyltetrahydrofolate + H(+) [RHEA:23700]

Pathway: tetrahydrofolate interconversion (one-carbon metabolism) in Eubacterium uniforme.
